Organism: Castanea mollissima
Source: PlantRegMap

Genes with the motif in their promoter (1305):
augustus_masked-scaffold00002-abinit-gene-0.14, augustus_masked-scaffold00043-abinit-gene-0.13, augustus_masked-scaffold00083-abinit-gene-1.5, augustus_masked-scaffold00095-abinit-gene-1.3, augustus_masked-scaffold00099-abinit-gene-0.16, augustus_masked-scaffold00144-abinit-gene-0.1, augustus_masked-scaffold00358-abinit-gene-0.7, augustus_masked-scaffold00406-abinit-gene-1.5, augustus_masked-scaffold00503-abinit-gene-0.12, augustus_masked-scaffold00558-abinit-gene-1.0, augustus_masked-scaffold00597-abinit-gene-0.20, augustus_masked-scaffold00707-abinit-gene-0.17, augustus_masked-scaffold00713-abinit-gene-0.1, augustus_masked-scaffold00742-abinit-gene-0.2, augustus_masked-scaffold00979-abinit-gene-0.5, augustus_masked-scaffold01065-abinit-gene-0.12, augustus_masked-scaffold01326-abinit-gene-0.0, augustus_masked-scaffold01355-abinit-gene-0.0, augustus_masked-scaffold01369-abinit-gene-0.4, augustus_masked-scaffold01514-abinit-gene-0.4, augustus_masked-scaffold01650-abinit-gene-0.12, augustus_masked-scaffold01697-abinit-gene-0.5, augustus_masked-scaffold01868-abinit-gene-0.2, augustus_masked-scaffold01953-abinit-gene-0.6, augustus_masked-scaffold01953-abinit-gene-0.8,
augustus_masked-scaffold01970-abinit-gene-0.11, augustus_masked-scaffold02055-abinit-gene-0.5, augustus_masked-scaffold02105-abinit-gene-0.8, augustus_masked-scaffold02149-abinit-gene-0.7, augustus_masked-scaffold02183-abinit-gene-0.0, augustus_masked-scaffold02499-abinit-gene-0.0, augustus_masked-scaffold02620-abinit-gene-0.1, augustus_masked-scaffold02713-abinit-gene-0.7, augustus_masked-scaffold02716-abinit-gene-0.4, augustus_masked-scaffold03007-abinit-gene-0.8, augustus_masked-scaffold03106-abinit-gene-0.11, augustus_masked-scaffold03121-abinit-gene-0.10, augustus_masked-scaffold03220-abinit-gene-0.7, augustus_masked-scaffold03268-abinit-gene-0.1, augustus_masked-scaffold03305-abinit-gene-0.3, augustus_masked-scaffold03465-abinit-gene-0.3, augustus_masked-scaffold03543-abinit-gene-0.1, augustus_masked-scaffold03753-abinit-gene-0.8, augustus_masked-scaffold03793-abinit-gene-0.0, augustus_masked-scaffold04063-abinit-gene-0.3, augustus_masked-scaffold04097-abinit-gene-0.4, augustus_masked-scaffold04210-abinit-gene-0.0, augustus_masked-scaffold04487-abinit-gene-0.1, augustus_masked-scaffold05407-abinit-gene-0.6, augustus_masked-scaffold05422-abinit-gene-0.0,
augustus_masked-scaffold05729-abinit-gene-0.2, augustus_masked-scaffold05742-abinit-gene-0.0, augustus_masked-scaffold05986-abinit-gene-0.4, augustus_masked-scaffold06224-abinit-gene-0.0, augustus_masked-scaffold06299-abinit-gene-0.3, augustus_masked-scaffold06372-abinit-gene-0.2, augustus_masked-scaffold06604-abinit-gene-0.0, augustus_masked-scaffold06711-abinit-gene-0.2, augustus_masked-scaffold06912-abinit-gene-0.1, augustus_masked-scaffold07334-abinit-gene-0.2, augustus_masked-scaffold07850-abinit-gene-0.0, augustus_masked-scaffold07907-abinit-gene-0.1, augustus_masked-scaffold07966-abinit-gene-0.0, augustus_masked-scaffold08107-abinit-gene-0.2, augustus_masked-scaffold08721-abinit-gene-0.1, augustus_masked-scaffold09167-abinit-gene-0.3, augustus_masked-scaffold09207-abinit-gene-0.1, augustus_masked-scaffold09508-abinit-gene-0.1, augustus_masked-scaffold10043-abinit-gene-0.0, augustus_masked-scaffold10736-abinit-gene-0.0, augustus_masked-scaffold11357-abinit-gene-0.0, augustus_masked-scaffold12034-abinit-gene-0.0, augustus_masked-scaffold12255-abinit-gene-0.0, augustus_masked-scaffold12364-abinit-gene-0.4, augustus_masked-scaffold12998-abinit-gene-0.3,
augustus_masked-scaffold13473-abinit-gene-0.1, augustus_masked-scaffold13651-abinit-gene-0.2, augustus_masked-scaffold14148-abinit-gene-0.0, augustus_masked-scaffold14182-abinit-gene-0.2, augustus_masked-scaffold14300-abinit-gene-0.0, augustus_masked-scaffold14824-abinit-gene-0.1, augustus_masked-scaffold17179-abinit-gene-0.0, augustus_masked-scaffold17750-abinit-gene-0.0, augustus_masked-scaffold18963-abinit-gene-0.1, augustus_masked-scaffold19207-abinit-gene-0.1, augustus_masked-scaffold19369-abinit-gene-0.1, augustus_masked-scaffold19377-abinit-gene-0.0, augustus_masked-scaffold21442-abinit-gene-0.0, augustus_masked-scaffold22133-abinit-gene-0.0, augustus_masked-scaffold26104-abinit-gene-0.1, augustus_masked-scaffold26831-abinit-gene-0.0, augustus_masked-scaffold30305-abinit-gene-0.0, g10040, g10136, g1014, g10168, g10228, g10306, g10311, g10399,
g10496, g10547, g10560, g10564, g10576, g10630, g10631, g10633, g10660, g10743, g1084, g10967, g1101, g11327, g11334, g11474, g11588, g11624, g11686, g11720, g11770, g11828, g12258, g12340, g12412,
g12538, g12690, g12775, g12872, g12952, g13057, g13058, g13274, g13275, g13354, g13456, g1364, g13645, g13808, g13871, g13945, g13990, g14112, g14155, g14159, g14306, g14321, g14412, g14460, g14571,
g14606, g14607, g14649, g14687, g1469, g14709, g14710, g14711, g1478, g14819, g14820, g1485, g14852, g14970, g15098, g1518, g15184, g15292, g15346, g15369, g15583, g15745, g15755, g15759, g15989,
g16, g1613, g16235, g1630, g16389, g16399, g16620, g16623, g16664, g167, g16726, g16887, g16966, g17128, g17225, g17294, g17357, g1762, g17639, g1795, g1796, g17979, g18001, g18046, g18054,
g18201, g18210, g18241, g18283, g18314, g18371, g18502, g18503, g1855, g18822, g18844, g18887, g18891, g18892, g18921, g18927, g1909, g19362, g19387, g19494, g19533, g19575, g19627, g1975, g19835,
g19939, g20160, g20166, g20239, g20323, g20331, g20444, g20504, g20532, g20564, g20747, g20815, g2092, g20983, g21028, g21056, g21279, g21388, g21446, g2147, g21480, g21594, g21619, g21767, g21891,
g21991, g22153, g22194, g22323, g2233, g2262, g22686, g22718, g22765, g22793, g22802, g22850, g22923, g23000, g2307, g23087, g23110, g2313, g2316, g23168, g23204, g23564, g23709, g23761, g23975,
g24013, g24138, g24217, g24266, g24286, g24353, g24484, g24512, g24533, g24649, g24693, g24750, g24757, g24790, g25236, g25326, g25400, g25644, g25784, g25818, g25860, g25923, g26032, g26079, g26086,
g26132, g26332, g2654, g26543, g26628, g26651, g26666, g26713, g26720, g26813, g27001, g27003, g27267, g2735, g2738, g27444, g27478, g27524, g27565, g27665, g27685, g27783, g27963, g28043, g2808,
g28140, g28141, g28144, g28210, g28319, g28358, g28515, g28518, g28535, g28585, g28594, g28832, g28942, g29259, g29519, g29524, g29727, g2974, g29751, g29836, g29876, g29879, g29911, g29927, g30077,
g30122, g30209, g30210, g30362, g30369, g30805, g31122, g31160, g31255, g31270, g31341, g31390, g31405, g31768, g31784, g31948, g31997, g32002, g32174, g32284, g32371, g32417, g32486, g32515, g32691,
g32751, g32780, g32842, g32904, g32949, g33129, g33163, g33218, g33246, g33313, g3332, g33471, g33498, g33509, g3351, g33538, g33610, g33848, g3385, g33887, g33898, g33924, g33932, g34000, g34086,
g34136, g34225, g34264, g34417, g34491, g34541, g34542, g34543, g34560, g34779, g34929, g35151, g35234, g35292, g35328, g35330, g35389, g35501, g35502, g35638, g35674, g35723, g35852, g36014, g36207,
g36209, g36223, g36292, g36482, g36510, g36514, g36764, g36825, g37066, g37152, g37289, g37306, g37378, g37422, g37444, g37894, g38026, g38029, g38238, g38280, g3831, g38355, g384, g38450, g38485,
g385, g38559, g38671, g38678, g38679, g38682, g38814, g3885, g39120, g39243, g39246, g39272, g39292, g39403, g39619, g39659, g39711, g39757, g39765, g39842, g39963, g39976, g39987, g40172, g40364,
g40380, g40414, g4042, g40448, g4047, g40511, g40526, g40532, g40538, g40539, g40641, g40671, g4070, g40887, g40911, g41023, g41163, g41183, g4120, g4141, g41496, g4155, g41670, g41729, g41822,
g4192, g41934, g41958, g42000, g42134, g42263, g42317, g42319, g4237, g42434, g42442, g42484, g42577, g42798, g42900, g42913, g431, g4311, g43121, g43148, g43212, g43548, g43551, g43694, g43773,
g43856, g43926, g44059, g44220, g44278, g44329, g44394, g4447, g44502, g44555, g44680, g44691, g44709, g448, g44894, g44925, g4495, g45135, g45186, g45413, g45816, g4587, g45909, g45957, g46055,
g46191, g46249, g4633, g46391, g46643, g46644, g46651, g4667, g4678, g46794, g46843, g46896, g47054, g47114, g47118, g47125, g47257, g47258, g47401, g47452, g47483, g47490, g47511, g47666, g47726,
g47734, g47768, g47845, g47886, g47895, g47933, g47953, g47968, g48088, g48220, g48254, g48294, g483, g48327, g48504, g48542, g48700, g48710, g48713, g4872, g48721, g4874, g48761, g48814, g48817,
g48866, g48928, g48980, g49147, g49153, g49235, g49270, g49284, g49294, g49295, g49364, g4954, g49742, g49765, g49810, g4991, g50327, g50347, g50379, g50511, g508, g50902, g51031, g51084, g512,
g51201, g51250, g51315, g51384, g51401, g51402, g51409, g51436, g51547, g5157, g51763, g51915, g51982, g52006, g5212, g52138, g52193, g52281, g52297, g52309, g52420, g52430, g52470, g5251, g52586,
g52594, g52725, g529, g53038, g53177, g53183, g53234, g53366, g53416, g53433, g53527, g53559, g53561, g53670, g53790, g53871, g5394, g54066, g54132, g54138, g54286, g54305, g54326, g54359, g54435,
g54603, g54683, g54747, g54786, g54835, g54942, g54944, g54947, g55145, g5534, g5547, g55556, g55615, g5566, g55661, g55876, g56220, g5627, g56315, g56349, g56371, g56389, g56551, g56558, g56732,
g56829, g57095, g57322, g57414, g57480, g57740, g57741, g57765, g57786, g57893, g57918, g57920, g58088, g58162, g58369, g58545, g58550, g58684, g58775, g58874, g58990, g59034, g59086, g59134, g59248,
g59273, g59287, g59331, g59604, g5967, g59880, g60014, g60080, g60215, g60534, g60560, g60628, g60633, g60913, g60952, g60963, g60966, g61086, g61116, g61201, g61305, g61360, g61361, g61384, g61474,
g61523, g61604, g61657, g61730, g61759, g61788, g62039, g62089, g62120, g62243, g62269, g62344, g62711, g62753, g63068, g63169, g6318, g63191, g63244, g63266, g63271, g63331, g634, g6344, g63779,
g63808, g6382, g63859, g63978, g64045, g64064, g64105, g64113, g64118, g64176, g64351, g64380, g64462, g64528, g6460, g64609, g64610, g6463, g64652, g64654, g64747, g64975, g65070, g65098, g65220,
g65248, g65291, g65472, g65491, g65645, g65647, g65686, g65798, g65813, g6584, g65887, g6603, g6611, g66129, g66253, g66278, g66320, g66418, g66467, g66506, g6657, g66585, g66643, g66646, g66907,
g66949, g66950, g66958, g67002, g67189, g67242, g67247, g67266, g67335, g67341, g67363, g67574, g67696, g67980, g68030, g68290, g68292, g6833, g68365, g68516, g68625, g68665, g68833, g68947, g6906,
g69104, g69127, g69168, g692, g69227, g69253, g69283, g69408, g69560, g69621, g6981, g69950, g69954, g69992, g70394, g7041, g70415, g70438, g7056, g70714, g70758, g70804, g70841, g70850, g71134,
g71232, g7144, g71574, g71628, g71724, g71756, g71933, g7195, g72094, g7215, g72293, g72462, g72800, g7282, g72909, g72932, g73076, g73100, g73507, g73579, g73639, g73693, g73706, g73955, g73960,
g74137, g74355, g74622, g74774, g74790, g74901, g75026, g75076, g7515, g7520, g75253, g75503, g75731, g7580, g76000, g76025, g76142, g76247, g76487, g76580, g76581, g76716, g76844, g769, g77071,
g77090, g77184, g77231, g77411, g77518, g77653, g77894, g77935, g78022, g78455, g78565, g7869, g7915, g79595, g79795, g80206, g80256, g8107, g8178, g8185, g8247, g8278, g831, g8410, g845,
g8492, g8502, g8572, g8573, g8737, g8817, g8915, g8937, g9017, g9131, g9364, g9378, g9399, g9636, g9647, g9747, g991, g9913, g9951, maker-scaffold00027-augustus-gene-2.9, maker-scaffold00029-augustus-gene-1.37, maker-scaffold00040-snap-gene-2.15, maker-scaffold00041-augustus-gene-1.29, maker-scaffold00058-augustus-gene-0.37, maker-scaffold00060-snap-gene-1.70,
maker-scaffold00069-snap-gene-1.75, maker-scaffold00092-augustus-gene-1.40, maker-scaffold00119-augustus-gene-0.29, maker-scaffold00174-snap-gene-0.43, maker-scaffold00191-snap-gene-1.35, maker-scaffold00200-augustus-gene-0.42, maker-scaffold00227-augustus-gene-0.34, maker-scaffold00229-snap-gene-0.48, maker-scaffold00239-snap-gene-1.29, maker-scaffold00256-augustus-gene-1.16, maker-scaffold00261-augustus-gene-1.31, maker-scaffold00268-snap-gene-0.39, maker-scaffold00307-snap-gene-0.49, maker-scaffold00438-snap-gene-1.16, maker-scaffold00474-snap-gene-0.21, maker-scaffold00516-augustus-gene-0.32, maker-scaffold00529-augustus-gene-0.24, maker-scaffold00558-snap-gene-0.39, maker-scaffold00574-augustus-gene-0.30, maker-scaffold00644-snap-gene-0.53, maker-scaffold00663-augustus-gene-0.46, maker-scaffold00672-augustus-gene-0.35, maker-scaffold00713-augustus-gene-0.38, maker-scaffold00724-snap-gene-0.46, maker-scaffold00761-augustus-gene-0.46,
maker-scaffold00785-snap-gene-0.56, maker-scaffold00786-snap-gene-0.56, maker-scaffold00806-snap-gene-0.54, maker-scaffold00812-snap-gene-0.32, maker-scaffold00851-snap-gene-0.54, maker-scaffold00866-snap-gene-0.55, maker-scaffold00877-snap-gene-0.39, maker-scaffold00895-augustus-gene-0.35, maker-scaffold00900-snap-gene-0.43, maker-scaffold00905-snap-gene-0.49, maker-scaffold00909-augustus-gene-0.37, maker-scaffold00927-augustus-gene-0.48, maker-scaffold00987-snap-gene-0.35, maker-scaffold01027-snap-gene-0.46, maker-scaffold01034-snap-gene-0.35, maker-scaffold01039-augustus-gene-0.24, maker-scaffold01072-augustus-gene-0.26, maker-scaffold01073-snap-gene-0.35, maker-scaffold01089-snap-gene-0.46, maker-scaffold01100-augustus-gene-0.35, maker-scaffold01103-augustus-gene-0.30, maker-scaffold01172-snap-gene-0.40, maker-scaffold01209-snap-gene-0.38, maker-scaffold01250-augustus-gene-0.27, maker-scaffold01254-augustus-gene-0.34,
maker-scaffold01279-snap-gene-0.46, maker-scaffold01316-augustus-gene-0.40, maker-scaffold01360-augustus-gene-0.39, maker-scaffold01457-snap-gene-0.47, maker-scaffold01458-augustus-gene-0.25, maker-scaffold01482-snap-gene-0.28, maker-scaffold01488-augustus-gene-0.36, maker-scaffold01510-snap-gene-0.37, maker-scaffold01585-augustus-gene-0.23, maker-scaffold01588-snap-gene-0.26, maker-scaffold01593-augustus-gene-0.21, maker-scaffold01694-snap-gene-0.42, maker-scaffold01741-augustus-gene-0.21, maker-scaffold01808-snap-gene-0.30, maker-scaffold01844-snap-gene-0.19, maker-scaffold01850-snap-gene-0.26, maker-scaffold01951-augustus-gene-0.33, maker-scaffold01955-snap-gene-0.33, maker-scaffold02037-augustus-gene-0.14, maker-scaffold02087-augustus-gene-0.12, maker-scaffold02164-augustus-gene-0.11, maker-scaffold02335-snap-gene-0.34, maker-scaffold02374-augustus-gene-0.19, maker-scaffold02415-snap-gene-0.22, maker-scaffold02417-augustus-gene-0.21,
maker-scaffold02464-augustus-gene-0.37, maker-scaffold02485-snap-gene-0.28, maker-scaffold02535-snap-gene-0.27, maker-scaffold02586-snap-gene-0.30, maker-scaffold02660-snap-gene-0.21, maker-scaffold02733-snap-gene-0.30, maker-scaffold02746-augustus-gene-0.21, maker-scaffold02762-snap-gene-0.26, maker-scaffold02786-augustus-gene-0.21, maker-scaffold02830-augustus-gene-0.21, maker-scaffold02910-snap-gene-0.22, maker-scaffold02930-augustus-gene-0.12, maker-scaffold02967-snap-gene-0.23, maker-scaffold03015-snap-gene-0.27, maker-scaffold03056-snap-gene-0.15, maker-scaffold03066-snap-gene-0.25, maker-scaffold03230-snap-gene-0.25, maker-scaffold03295-augustus-gene-0.21, maker-scaffold03332-augustus-gene-0.16, maker-scaffold03371-augustus-gene-0.23, maker-scaffold03397-snap-gene-0.24, maker-scaffold03428-snap-gene-0.15, maker-scaffold03430-snap-gene-0.32, maker-scaffold03576-snap-gene-0.15, maker-scaffold03612-augustus-gene-0.19,
maker-scaffold03648-snap-gene-0.19, maker-scaffold03667-snap-gene-0.18, maker-scaffold03672-snap-gene-0.24, maker-scaffold03694-snap-gene-0.19, maker-scaffold03734-snap-gene-0.30, maker-scaffold03739-snap-gene-0.13, maker-scaffold03776-snap-gene-0.20, maker-scaffold03778-snap-gene-0.22, maker-scaffold03842-snap-gene-0.19, maker-scaffold03924-snap-gene-0.31, maker-scaffold03976-snap-gene-0.20, maker-scaffold04015-snap-gene-0.25, maker-scaffold04124-snap-gene-0.24, maker-scaffold04157-augustus-gene-0.14, maker-scaffold04165-augustus-gene-0.22, maker-scaffold04198-snap-gene-0.19, maker-scaffold04207-snap-gene-0.23, maker-scaffold04208-augustus-gene-0.15, maker-scaffold04251-augustus-gene-0.18, maker-scaffold04299-snap-gene-0.24, maker-scaffold04326-snap-gene-0.14, maker-scaffold04371-snap-gene-0.18, maker-scaffold04386-augustus-gene-0.14, maker-scaffold04459-snap-gene-0.28, maker-scaffold04491-snap-gene-0.15,
maker-scaffold04574-augustus-gene-0.15, maker-scaffold04619-augustus-gene-0.25, maker-scaffold04636-snap-gene-0.18, maker-scaffold04642-augustus-gene-0.10, maker-scaffold04749-snap-gene-0.20, maker-scaffold04770-augustus-gene-0.22, maker-scaffold04798-snap-gene-0.14, maker-scaffold05007-augustus-gene-0.17, maker-scaffold05051-augustus-gene-0.11, maker-scaffold05091-snap-gene-0.16, maker-scaffold05119-augustus-gene-0.15, maker-scaffold05125-augustus-gene-0.13, maker-scaffold05214-augustus-gene-0.19, maker-scaffold05273-snap-gene-0.24, maker-scaffold05279-augustus-gene-0.21, maker-scaffold05307-snap-gene-0.6, maker-scaffold05308-snap-gene-0.19, maker-scaffold05320-snap-gene-0.15, maker-scaffold05433-snap-gene-0.18, maker-scaffold05435-augustus-gene-0.16, maker-scaffold05461-snap-gene-0.19, maker-scaffold05487-snap-gene-0.21, maker-scaffold05509-snap-gene-0.14, maker-scaffold05524-augustus-gene-0.23, maker-scaffold05586-augustus-gene-0.8,
maker-scaffold05598-augustus-gene-0.10, maker-scaffold05630-augustus-gene-0.11, maker-scaffold05630-snap-gene-0.12, maker-scaffold05653-augustus-gene-0.21, maker-scaffold05662-snap-gene-0.20, maker-scaffold05759-snap-gene-0.22, maker-scaffold05767-snap-gene-0.23, maker-scaffold05797-snap-gene-0.7, maker-scaffold05896-snap-gene-0.18, maker-scaffold05943-augustus-gene-0.9, maker-scaffold05957-augustus-gene-0.15, maker-scaffold05995-augustus-gene-0.14, maker-scaffold06037-augustus-gene-0.13, maker-scaffold06038-snap-gene-0.15, maker-scaffold06055-snap-gene-0.18, maker-scaffold06102-snap-gene-0.14, maker-scaffold06132-snap-gene-0.8, maker-scaffold06157-snap-gene-0.10, maker-scaffold06495-augustus-gene-0.10, maker-scaffold06523-snap-gene-0.12, maker-scaffold06558-snap-gene-0.14, maker-scaffold06693-snap-gene-0.13, maker-scaffold06739-augustus-gene-0.10, maker-scaffold06743-snap-gene-0.19, maker-scaffold06751-snap-gene-0.11,
maker-scaffold06754-snap-gene-0.18, maker-scaffold06774-augustus-gene-0.13, maker-scaffold06789-augustus-gene-0.15, maker-scaffold06835-snap-gene-0.20, maker-scaffold06895-augustus-gene-0.17, maker-scaffold07217-augustus-gene-0.12, maker-scaffold07234-snap-gene-0.13, maker-scaffold07259-snap-gene-0.11, maker-scaffold07266-augustus-gene-0.7, maker-scaffold07496-augustus-gene-0.8, maker-scaffold07603-augustus-gene-0.9, maker-scaffold07624-snap-gene-0.8, maker-scaffold07726-augustus-gene-0.25, maker-scaffold07726-snap-gene-0.30, maker-scaffold07750-augustus-gene-0.12, maker-scaffold07756-augustus-gene-0.9, maker-scaffold07845-augustus-gene-0.11, maker-scaffold07880-snap-gene-0.16, maker-scaffold07882-snap-gene-0.11, maker-scaffold07896-snap-gene-0.15, maker-scaffold07937-snap-gene-0.20, maker-scaffold07952-augustus-gene-0.12, maker-scaffold08004-snap-gene-0.8, maker-scaffold08116-augustus-gene-0.10, maker-scaffold08177-augustus-gene-0.1,
maker-scaffold08180-augustus-gene-0.8, maker-scaffold08326-augustus-gene-0.6, maker-scaffold08419-snap-gene-0.9, maker-scaffold08567-snap-gene-0.6, maker-scaffold08879-snap-gene-0.14, maker-scaffold08966-snap-gene-0.12, maker-scaffold09036-snap-gene-0.10, maker-scaffold09072-augustus-gene-0.9, maker-scaffold09199-snap-gene-0.13, maker-scaffold09216-snap-gene-0.10, maker-scaffold09465-snap-gene-0.14, maker-scaffold09582-augustus-gene-0.5, maker-scaffold09730-snap-gene-0.8, maker-scaffold10242-snap-gene-0.8, maker-scaffold10663-snap-gene-0.14, maker-scaffold11088-snap-gene-0.7, maker-scaffold11335-snap-gene-0.11, maker-scaffold11534-augustus-gene-0.2, maker-scaffold11936-augustus-gene-0.9, maker-scaffold11949-snap-gene-0.5, maker-scaffold12770-snap-gene-0.7, maker-scaffold13328-augustus-gene-0.6, maker-scaffold13778-augustus-gene-0.4, maker-scaffold13981-augustus-gene-0.4, maker-scaffold14002-augustus-gene-0.10,
maker-scaffold14029-snap-gene-0.10, maker-scaffold14039-augustus-gene-0.5, maker-scaffold14159-augustus-gene-0.4, maker-scaffold14599-augustus-gene-0.4, maker-scaffold14698-snap-gene-0.11, maker-scaffold14982-augustus-gene-0.6, maker-scaffold15253-augustus-gene-0.7, maker-scaffold15315-snap-gene-0.7, maker-scaffold15687-snap-gene-0.7, maker-scaffold16093-augustus-gene-0.4, maker-scaffold16396-snap-gene-0.6, maker-scaffold17063-augustus-gene-0.6, maker-scaffold17076-snap-gene-0.4, maker-scaffold17092-augustus-gene-0.3, maker-scaffold17340-snap-gene-0.3, maker-scaffold17847-augustus-gene-0.2, maker-scaffold18343-snap-gene-0.1, maker-scaffold18379-snap-gene-0.7, maker-scaffold18485-snap-gene-0.2, maker-scaffold18650-snap-gene-0.4, maker-scaffold18685-augustus-gene-0.2, maker-scaffold18745-snap-gene-0.9, maker-scaffold18963-snap-gene-0.5, maker-scaffold18963-snap-gene-0.6, maker-scaffold19027-snap-gene-0.6,
maker-scaffold19275-snap-gene-0.4, maker-scaffold19352-snap-gene-0.3, maker-scaffold19724-augustus-gene-0.2, maker-scaffold20052-augustus-gene-0.2, maker-scaffold20511-augustus-gene-0.6, maker-scaffold20600-snap-gene-0.5, maker-scaffold20684-snap-gene-0.3, maker-scaffold20712-augustus-gene-0.4, maker-scaffold20897-snap-gene-0.3, maker-scaffold21301-augustus-gene-0.2, maker-scaffold22041-augustus-gene-0.1, maker-scaffold22150-snap-gene-0.3, maker-scaffold23118-snap-gene-0.4, maker-scaffold23675-augustus-gene-0.4, maker-scaffold23870-augustus-gene-0.2, maker-scaffold24309-augustus-gene-0.2, maker-scaffold24851-snap-gene-0.3, maker-scaffold25179-snap-gene-0.7, maker-scaffold25487-augustus-gene-0.1, maker-scaffold26180-snap-gene-0.2, maker-scaffold27515-augustus-gene-0.0, maker-scaffold28433-snap-gene-0.0, maker-scaffold28530-snap-gene-0.1, maker-scaffold30601-snap-gene-0.2, maker-scaffold31976-snap-gene-0.4,
maker-scaffold32708-snap-gene-0.4, maker-scaffold32946-augustus-gene-0.2, snap_masked-scaffold00016-abinit-gene-1.18, snap_masked-scaffold00059-abinit-gene-1.27, snap_masked-scaffold00079-abinit-gene-1.28, snap_masked-scaffold00099-abinit-gene-1.14, snap_masked-scaffold00385-abinit-gene-1.9, snap_masked-scaffold00446-abinit-gene-0.20, snap_masked-scaffold00549-abinit-gene-0.26, snap_masked-scaffold00623-abinit-gene-0.26, snap_masked-scaffold00705-abinit-gene-0.33, snap_masked-scaffold00785-abinit-gene-0.19, snap_masked-scaffold00803-abinit-gene-0.19, snap_masked-scaffold00835-abinit-gene-0.36, snap_masked-scaffold01014-abinit-gene-0.20, snap_masked-scaffold01104-abinit-gene-0.11, snap_masked-scaffold02688-abinit-gene-0.9, snap_masked-scaffold02726-abinit-gene-0.13, snap_masked-scaffold02887-abinit-gene-0.17, snap_masked-scaffold02963-abinit-gene-0.8, snap_masked-scaffold03357-abinit-gene-0.6, snap_masked-scaffold04556-abinit-gene-0.20, snap_masked-scaffold05007-abinit-gene-0.10, snap_masked-scaffold05402-abinit-gene-0.11, snap_masked-scaffold05407-abinit-gene-0.9,
snap_masked-scaffold05558-abinit-gene-0.5, snap_masked-scaffold06717-abinit-gene-0.8, snap_masked-scaffold06780-abinit-gene-0.10, snap_masked-scaffold07866-abinit-gene-0.9, snap_masked-scaffold08324-abinit-gene-0.5, snap_masked-scaffold08780-abinit-gene-0.4, snap_masked-scaffold09189-abinit-gene-0.11, snap_masked-scaffold09352-abinit-gene-0.3, snap_masked-scaffold09577-abinit-gene-0.11, snap_masked-scaffold09815-abinit-gene-0.7, snap_masked-scaffold10162-abinit-gene-0.7, snap_masked-scaffold10471-abinit-gene-0.7, snap_masked-scaffold11192-abinit-gene-0.2, snap_masked-scaffold12342-abinit-gene-0.7, snap_masked-scaffold14786-abinit-gene-0.1, snap_masked-scaffold16309-abinit-gene-0.3, snap_masked-scaffold16339-abinit-gene-0.3, snap_masked-scaffold16345-abinit-gene-0.1, snap_masked-scaffold16884-abinit-gene-0.1, snap_masked-scaffold17216-abinit-gene-0.1, snap_masked-scaffold17713-abinit-gene-0.2, snap_masked-scaffold19348-abinit-gene-0.4, snap_masked-scaffold22064-abinit-gene-0.2, snap_masked-scaffold24008-abinit-gene-0.1, snap_masked-scaffold26606-abinit-gene-0.1,
snap_masked-scaffold26995-abinit-gene-0.2, snap_masked-scaffold27210-abinit-gene-0.1, snap_masked-scaffold28333-abinit-gene-0.2, snap_masked-scaffold28773-abinit-gene-0.1, snap_masked-scaffold36678-abinit-gene-0.4

Regulon: maker-scaffold05280-augustus-gene-0.16 targets
